Aromatic Compound degradation in Sphingomonas soli NBRC 100801
Subsystem of EMBL GEMs Sphingomonas soli NBRC 100801, a genome-scale metabolic model of Sphingomonas soli NBRC 100801. It holds 4 reactions and 2 genes.
The model file names no subsystems; reactions are grouped by the subsystem or pathway that their identifiers have in BiGG, VMH, KEGG or MetaCyc, so a group may be only a fragment of its pathway.

1. Benzoylsuccinyl-CoA thiolase
   CoA + 4 H+ + O-Succinylbenzoyl-CoA <-> Succinyl-CoA + Benzoyl-CoA  (cytosol)

2. Succinyl:benzoate CoA transferase
   4 H+ + Succinyl-CoA + Benzoate <-> Succinate + Benzoyl-CoA  (cytosol)

3. Benzaldehyde dehydrogenase, EC 1.2.1.29
   H2O + NAD+ + Benzaldehyde -> 2 H+ + NADH + Benzoate  (cytosol)
   Genes: WP_066798431.1

4. VNDH 2, EC 1.2.1.64
   H2O + NAD+ + 4-Hydroxybenzaldehyde -> 4-Hydroxybenzoate + 2 H+ + NADH  (cytosol)
   Genes: WP_066798431.1 or WP_066799603.1

Genes: WP_066798431.1, WP_066799603.1